Biosynthesis of various antibiotics - Streptomyces peucetius subsp. caesius
KEGG pathway speu00998
Organism: Streptomyces peucetius subsp. caesius (Prokaryotes > Bacteria > Actinomycetota > Streptomyces)
Derived from the reference map by orthology, which does not show that the pathway is active here.
Class: Metabolism > Biosynthesis of other secondary metabolites

[Reactions]
  trans,trans-Farnesyl diphosphate => Pentalenene. trans,trans-Farnesyl diphosphate <=> Pentalenene + Diphosphate (R02305, EC 4.2.3.7). Catalysed by pentalenene synthase: CGZ69_00970.
  Anthraniloyl-CoA => 2-Methylquinolin-4-ol. Anthraniloyl-CoA + 2 Malonyl-CoA <=> 2-Methylquinolin-4-ol + 3 CO2 + 3 CoA (R12049, EC 2.3.1.-). Catalysed by acyl carrier protein: CGZ69_11015, CGZ69_26970, CGZ69_27020, CGZ69_31075, CGZ69_35245.
  Phosphoenolpyruvate <=> 3-Phosphonopyruvate (R00661, EC 5.4.2.9). Catalysed by phosphoenolpyruvate phosphomutase: CGZ69_10215.
